# Chromatin organisation > histone chaperone activities

Organism: Hordeum vulgare
Source: MapMan bin assignment (PLAZA 5.0)

Chromatin organisation > histone chaperone activities > CAF1 histone chaperone complex (7):
Horvu_MOREX_7H01G397200 Horvu_MOREX_3H01G397300 Horvu_MOREX_5H01G500000 Horvu_MOREX_5H01G495500 Horvu_MOREX_7H01G442700 Horvu_MOREX_2H01G315900 Horvu_MOREX_5H01G549100

Chromatin organisation > histone chaperone activities > FACT histone chaperone complex (4):
- Horvu_MOREX_1H01G188800
- Horvu_MOREX_2H01G061000
- Horvu_MOREX_3H01G129600
- Horvu_MOREX_7H01G214100

Chromatin organisation > histone chaperone activities > HIRA histone chaperone complex (4):
Horvu_MOREX_3H01G565300, Horvu_MOREX_1H01G402200, Horvu_MOREX_4H01G027700, Horvu_MOREX_4H01G007900

Chromatin organisation > histone chaperone activities > histone chaperone (ASF1) (2):
Horvu_MOREX_1H01G545100, Horvu_MOREX_3H01G374900

Chromatin organisation > histone chaperone activities > histone chaperone (NASP) (8):
Horvu_MOREX_2H01G375000 Horvu_MOREX_5H01G621400 Horvu_MOREX_5H01G622300 Horvu_MOREX_5H01G689900 Horvu_MOREX_5H01G690200 Horvu_MOREX_5H01G693800 Horvu_MOREX_5H01G694100 Horvu_MOREX_5H01G694300

Chromatin organisation > histone chaperone activities > histone chaperone (NAP) (3):
- Horvu_MOREX_7H01G104900
- Horvu_MOREX_1H01G516600
- Horvu_MOREX_1H01G308600

Chromatin organisation > histone chaperone activities > histone chaperone (NRP) (2):
- Horvu_MOREX_2H01G480300
- Horvu_MOREX_6H01G307400

Identifier: 12.2
Parent bin: Chromatin organisation
Child terms with annotated genes: Chromatin organisation > histone chaperone activities > CAF1 histone chaperone complex (7); Chromatin organisation > histone chaperone activities > FACT histone chaperone complex (4); Chromatin organisation > histone chaperone activities > HIRA histone chaperone complex (4); Chromatin organisation > histone chaperone activities > histone chaperone (ASF1) (2); Chromatin organisation > histone chaperone activities > histone chaperone (NASP) (8); Chromatin organisation > histone chaperone activities > histone chaperone (NAP) (3); Chromatin organisation > histone chaperone activities > histone chaperone (NRP) (2)
